# Cyanoamino acid metabolism - Ruegeria sp. THAF33
KEGG pathway rut00460
Organism: Ruegeria sp. THAF33 (Prokaryotes > Bacteria > Alphaproteobacteria > Ruegeria)
Derived from the reference map by orthology, which does not show that the pathway is active here.
Class: Metabolism > Metabolism of other amino acids

[Reactions]
3-Cyano-L-alanine => gamma-Glutamyl-beta-cyanoalanine. 3-Cyano-L-alanine + L-Glutamate <=> gamma-Glutamyl-beta-cyanoalanine + H2O (R03970, EC 2.3.2.2). Catalysed by gamma-glutamyltranspeptidase / glutathione hydrolase: ggt (FIU92_12175), ywrD (FIU92_14515).
3-Aminopropiononitrile => gamma-Glutamyl-beta-aminopropiononitrile. 3-Aminopropiononitrile + L-Glutamate <=> gamma-Glutamyl-beta-aminopropiononitrile + H2O (R03971, EC 2.3.2.2). Catalysed by gamma-glutamyltranspeptidase / glutathione hydrolase: ggt, ywrD.
Dhurrin => (S)-4-Hydroxymandelonitrile. Dhurrin + H2O <=> (S)-4-Hydroxymandelonitrile + beta-D-Glucose (R10035, EC 3.2.1.21). Catalysed by beta-glucosidase: bglA (FIU92_18950).
Glycine <=> L-Serine. 5,10-Methylenetetrahydrofolate + Glycine + H2O <=> Tetrahydrofolate + L-Serine (R00945, EC 2.1.2.1). Catalysed by glycine hydroxymethyltransferase: glyA1 (FIU92_04480), glyA3 (FIU92_19820), glyA4 (FIU92_19870), glyA2 (FIU92_18105).
Prunasin => Mandelonitrile. Prunasin + H2O <=> Mandelonitrile + D-Glucose (R02558, EC 3.2.1.21). Catalysed by beta-glucosidase: bglA.
Amygdalin => Prunasin. Prunasin + D-Glucose <=> Amygdalin + H2O (R02985, EC 3.2.1.21). Catalysed by beta-glucosidase: bglA.
Lotaustralin => (2R)-2-Hydroxy-2-methylbutanenitrile. Lotaustralin + H2O <=> (2R)-2-Hydroxy-2-methylbutanenitrile + beta-D-Glucose (R10039, EC 3.2.1.21). Catalysed by beta-glucosidase: bglA.
Linamarin => Acetone cyanohydrin. Linamarin + H2O <=> Acetone cyanohydrin + beta-D-Glucose (R10040, EC 3.2.1.21). Catalysed by beta-glucosidase: bglA.
